Glutamate metabolism in Streptomyces olivaceus NRRL B 3009
Subsystem of EMBL GEMs Streptomyces olivaceus NRRL B 3009, a genome-scale metabolic model of Streptomyces olivaceus NRRL B 3009. It holds 5 reactions and 11 genes.
The model file names no subsystems; reactions are grouped by the subsystem or pathway that their identifiers have in BiGG, VMH, KEGG or MetaCyc, so a group may be only a fragment of its pathway.

1. Glutamine synthetase (GLNS), EC 6.3.1.2
   ATP + L-Glutamate + Ammonium → ADP + L-Glutamine + H+ + Phosphate  (cytosol)
   Genes: WP_031030637.1 or (glnA and WP_031030661.1 and WP_031044844.1 and WP_031047802.1)

2. Glutaminase (GLUN), EC 6.3.5.5
   L-Glutamine + H2O → L-Glutamate + Ammonium  (cytosol)
   Genes: WP_031034510.1 or WP_052411054.1

3. Glutamate dehydrogenase  NAD (GLUDxi), EC 1.4.1.4
   L-Glutamate + H2O + Nicotinamide adenine dinucleotide → 2-Oxoglutarate + H+ + Nicotinamide adenine dinucleotide - reduced + Ammonium  (cytosol)
   Genes: WP_031043524.1

4. Glutamate dehydrogenase (NADP) (GLUDy), EC 1.4.1.4
   L-Glutamate + H2O + Nicotinamide adenine dinucleotide phosphate ⇌ 2-Oxoglutarate + H+ + Nicotinamide adenine dinucleotide phosphate - reduced + Ammonium  (cytosol)
   Genes: WP_031045670.1

5. Glutamate synthase (NADPH) (GLUSy), EC 1.4.1.13
   2-Oxoglutarate + L-Glutamine + H+ + Nicotinamide adenine dinucleotide phosphate - reduced → 2 L-Glutamate + Nicotinamide adenine dinucleotide phosphate  (cytosol)
   Genes: WP_031031100.1 and WP_031031102.1

Genes: WP_031030637.1, glnA, WP_031030661.1, WP_031044844.1, WP_031047802.1, WP_031043524.1, WP_031045670.1, WP_031034510.1, WP_052411054.1, WP_031031100.1, WP_031031102.1